# Peroxisome - Woronichinia naegeliana
KEGG pathway wna04146
Organism: Woronichinia naegeliana (Prokaryotes > Bacteria > Cyanobacteriota > Woronichinia)
Genes are placed on KEGG's reference pathway by orthology. The organism may not use every step.
Only part of this genome's gene assignments is listed here.
Class: Cellular Processes > Transport and catabolism

## Genes
  KA717_13050: NADP-dependent isocitrate dehydrogenase [K00031; EC 1.1.1.42]
  KA717_18520: alanine--glyoxylate aminotransferase family protein [K00830; EC 2.6.1.44, 2.6.1.45, 2.6.1.51]
  KA717_06740: long-chain fatty acid--CoA ligase [K01897; EC 6.2.1.3]
  KA717_31700: superoxide dismutase [K04564; EC 1.15.1.1]
